Prephenate biosynthesis in Thermovirga lienii DSM 17291

Class: Metabolic intermediate biosynthesis. Proteins placed by automatic annotation (unreviewed entries).

Sub-pathway: prephenate from chorismate
Step 1 of 1: chorismate mutase (EC 5.4.99.5); prephenate dehydratase (EC 4.2.1.51). Genes: Tlie_1838 (G7V914)
  chorismate = prephenate [RHEA:13897]
  prephenate + H(+) = 3-phenylpyruvate + CO2 + H2O [RHEA:21648]
